KBase model GCF_001412575.1: Thiamine metabolism
Organism: Limnohabitans sp. 103DPR2
5 reactions and 4 genes.
The model file names no subsystems; reactions are grouped by the subsystem or pathway that their identifiers have in BiGG, VMH, KEGG or MetaCyc, so a group may be only a fragment of its pathway.

1. ATP:4-amino-5-hydroxymethyl-2-methylpyrimidine 5-phosphotransferase (rxn02484_c0), EC 2.7.1.49
   ATP + Toxopyrimidine <-> ADP + H+ + 4-Amino-5-phosphomethyl-2-methylpyrimidine  (cytosol)
   Genes: L103DPR2_RS12750
   KEGG R03471

2. ATP:4-amino-2-methyl-5-phosphomethylpyrimidine phosphotransferase (rxn03108_c0), EC 2.7.4.7
   ATP + H+ + 4-Amino-5-phosphomethyl-2-methylpyrimidine <-> ADP + 4-Amino-2-methyl-5-diphosphomethylpyrimidine  (cytosol)
   Genes: L103DPR2_RS12750
   KEGG R04509

3. 2-methyl-4-amino-5-hydroxymethylpyrimidine-diphosphate:4-methyl-5-(2-phosphoethyl)-thiazole 2-methyl-4-aminopyridine-5-methenyltransferase (rxn02305_c0), EC 2.5.1.3
   4-Methyl-5--2-phosphoethyl-thiazole + 4-Amino-2-methyl-5-diphosphomethylpyrimidine -> PPi + Thiamine phosphate  (cytosol)
   KEGG R03223

4. ATP:thiamin-phosphate phosphotransferase (rxn00438_c0), EC 2.7.4.16
   ATP + H+ + Thiamine phosphate <-> ADP + TPP  (cytosol)
   Genes: L103DPR2_RS02435
   KEGG R00617

5. 1-Deoxy-D-xylulose-5-phosphate pyruvate-lyase (carboxylating) (rxn03909_c0), EC 2.2.1.7
   Pyruvate + H+ + Glyceraldehyde3-phosphate -> CO2 + 1-deoxy-D-xylulose5-phosphate  (cytosol)
   Genes: L103DPR2_RS06175 and L103DPR2_RS05055
   KEGG R05636

Genes: L103DPR2_RS12750, L103DPR2_RS06175, L103DPR2_RS05055, L103DPR2_RS02435